L-lysine degradation via saccharopine pathway in Jeotgalicoccus meleagridis

Class: Amino-acid degradation. Proteins placed by automatic annotation (unreviewed entries).

Sub-pathway: glutaryl-CoA from L-lysine
Step 6 of 6: dihydrolipoyllysine-residue succinyltransferase (EC 2.3.1.61). Genes: odhB (JEODO184_01184, A0A6V7RHP0)
  N(6)-[(R)-dihydrolipoyl]-L-lysyl-[protein] + succinyl-CoA = N(6)-[(R)-S(8)-succinyldihydrolipoyl]-L-lysyl-[protein] + CoA [RHEA:15213]
